A KEGG organism pathway
Organism: Bubalus bubalis (water buffalo) (Eukaryotes > Animals > Mammals > Artiodactyla)
Projected from a reference pathway through KEGG orthologs, so not all of it need apply to this organism.

## Reaction sequence 1
1) sn-Glycerol 3-phosphate => 1-Acyl-sn-glycerol 3-phosphate. sn-Glycerol 3-phosphate + Acyl-CoA <=> 1-Acyl-sn-glycerol 3-phosphate + CoA (R00851, EC 2.3.1.15). Catalysed by glycerol-3-phosphate O-acyltransferase 1/2: GPAT2 (102398810), GPAM (102415591); glycerol-3-phosphate O-acyltransferase 3/4: GPAT4 (102401814), GPAT3 (102404907).
2) 1-Acyl-sn-glycerol 3-phosphate => Phosphatidate. Phosphatidate + CoA <=> 1-Acyl-sn-glycerol 3-phosphate + Acyl-CoA (R02241, EC 2.3.1.51). Catalysed by lysophosphatidate acyltransferase: AGPAT2 (102394165), AGPAT1 (102398595); lysocardiolipin and lysophospholipid acyltransferase: LCLAT1 (102392874); lysophospholipid acyltransferase 1/2: MBOAT1 (102393976), MBOAT2 (102401375); lysophosphatidic acid acyltransferase / lysophosphatidylinositol acyltransferase: AGPAT3 (102389230), AGPAT4 (102413504); lysophosphatidiate acyltransferase: AGPAT5 (102411131).
3) Phosphatidate => 1,2-Diacyl-sn-glycerol. Phosphatidate + H2O <=> 1,2-Diacyl-sn-glycerol + Orthophosphate (R02239, EC 3.1.3.4). Catalysed by phospholipid phosphatase: PLPP2 (102404075), PLPP1 (102407729), 102409556, PLPP3 (102409796); phosphatidate phosphatase LPIN: LPIN3 (102396275), LPIN2 (102399738), LPIN1 (102407501); diacylglycerol diphosphate phosphatase / phosphatidate phosphatase: PLPP4 (102401857), PLPP5 (102410554).
4) 1,2-Diacyl-sn-glycerol => Triacylglycerol. Triacylglycerol + CoA <=> 1,2-Diacyl-sn-glycerol + Acyl-CoA (R02251, EC 2.3.1.20). Catalysed by diacylglycerol O-acyltransferase 1: DGAT1 (102390126); diacylglycerol O-acyltransferase 2: DGAT2 (102404874).

## Reaction sequence 2
1) Triacylglycerol => 1,2-Diacyl-sn-glycerol. Triacylglycerol + H2O <=> 1,2-Diacyl-sn-glycerol + Fatty acid (R02250, EC 3.1.1.3). Catalysed by bile salt-stimulated lipase: CEL (102403788); patatin-like phospholipase domain-containing protein 3: PNPLA3 (112584429), 123333147; pancreatic triacylglycerol lipase: PNLIP (102404257); pancreatic lipase-related protein 1: 102404578; pancreatic lipase-related protein 2: 102404903; pancreatic lipase-related protein 3: PNLIPRP3 (102403833); gastric triacylglycerol lipase: LIPF (102404842); patatin-like phospholipase domain-containing protein 2: PNPLA2 (102409429); hepatic triacylglycerol lipase: LIPC (102402082); endothelial lipase: LIPG (102400628).
2) 1,2-Diacyl-sn-glycerol => 1-Acylglycerol. 1,2-Diacyl-sn-glycerol + H2O <=> 1-Acylglycerol + Fatty acid (R02687, EC 3.1.1.3). Catalysed by bile salt-stimulated lipase: CEL; patatin-like phospholipase domain-containing protein 3: PNPLA3, 123333147; pancreatic triacylglycerol lipase: PNLIP; pancreatic lipase-related protein 1: 102404578; pancreatic lipase-related protein 2: 102404903; pancreatic lipase-related protein 3: PNLIPRP3; gastric triacylglycerol lipase: LIPF; patatin-like phospholipase domain-containing protein 2: PNPLA2; hepatic triacylglycerol lipase: LIPC; endothelial lipase: LIPG.
3) 1-Acylglycerol => Glycerol. 1-Acylglycerol + H2O <=> Glycerol + Fatty acid (R01351, EC 3.1.1.23). Catalysed by acylglycerol lipase: MGLL (102415790); abhydrolase domain-containing protein 16A: ABHD16A (102388911).

## Further reactions
  Glycerol => sn-Glycerol 3-phosphate. ATP + Glycerol <=> ADP + sn-Glycerol 3-phosphate (R00847, EC 2.7.1.30). Catalysed by glycerol kinase: GK (102393584), GK2 (102400306), 102409738.
  1-Acylglycerol => 1-Acyl-sn-glycerol 3-phosphate. ATP + 1-Acylglycerol <=> ADP + 1-Acyl-sn-glycerol 3-phosphate (R02757, EC 2.7.1.94). Catalysed by acylglycerol kinase: AGK (102390699).
  1-Acylglycerol => 1,2-Diacyl-sn-glycerol. Acyl-CoA + 1-Acylglycerol <=> CoA + 1,2-Diacyl-sn-glycerol (R03755, EC 2.3.1.22). Catalysed by 2-acylglycerol O-acyltransferase 2: 102404551, 102415643; 2-acylglycerol O-acyltransferase 1: MOGAT1 (102410065); DGAT1/2-independent enzyme synthesizing storage lipids: TMEM68 (102394166).
  1,2-Diacyl-sn-glycerol => Phosphatidate. ATP + 1,2-Diacyl-sn-glycerol <=> ADP + Phosphatidate (R02240, EC 2.7.1.107). Catalysed by diacylglycerol kinase (ATP): DGKD (102392762), DGKB (102392834), DGKH (102394128), DGKK (102394798), DGKA (102399428), DGKE (102403424), DGKZ (102406386), DGKG (102411282), DGKI (102411630), DGKQ (102411882).
  Digalactosyl-diacylglycerol => 1,2-Diacyl-3-beta-D-galactosyl-sn-glycerol. Digalactosyl-diacylglycerol + H2O <=> 1,2-Diacyl-3-beta-D-galactosyl-sn-glycerol + D-Galactose (R04470, EC 3.2.1.22). Catalysed by alpha-galactosidase: GLA (102398241).
  Triacylglycerol => Fatty acid + 1,2-Diacyl-sn-glycerol. Glycerol + Fatty acid <=> Triacylglycerol (R01350, EC 3.1.1.34). Catalysed by lipoprotein lipase: LPL (102412415).
  1-Acylglycerol => 1,2-Diacyl-sn-glycerol. 2,3-Dehydroacyl-CoA + 1-Acylglycerol <=> CoA + 1,2-Diacyl-sn-glycerol (R03756, EC 2.3.1.22). Catalysed by 2-acylglycerol O-acyltransferase 2: 102404551, 102415643; 2-acylglycerol O-acyltransferase 1: MOGAT1; DGAT1/2-independent enzyme synthesizing storage lipids: TMEM68.
  Glycerone => Glycerone phosphate. ATP + Glycerone <=> ADP + Glycerone phosphate (R01011, EC 2.7.1.29). Catalysed by triose/dihydroxyacetone kinase / FAD-AMP lyase (cyclizing): TKFC (102414214).
  Glycerol <=> D-Glyceraldehyde. Glycerol + NAD+ <=> D-Glyceraldehyde + NADH + H+ (R01036, EC 1.1.1.21). Catalysed by aldehyde reductase: AKR1B1 (102392991), 102402798.
  D-Glyceraldehyde <=> D-Glycerate. D-Glyceraldehyde + NAD+ + H2O <=> D-Glycerate + NADH + H+ (R01752, EC 1.2.1.3). Catalysed by aldehyde dehydrogenase (NAD+): ALDH2 (102400085), ALDH3A2 (102400160), ALDH16A1 (102403130), ALDH1B1 (102408222); aldehyde dehydrogenase family 9 member A1: ALDH9A1 (102402462); aldehyde dehydrogenase family 7 member A1: ALDH7A1 (102391870).
  D-Glycerate => 2-Phospho-D-glycerate. D-Glycerate + ATP <=> 2-Phospho-D-glycerate + ADP (R08572, EC 2.7.1.165). Catalysed by glycerate 2-kinase: GLYCTK (102415935).
  Glycerol <=> D-Glyceraldehyde. Glycerol + NADP+ <=> D-Glyceraldehyde + NADPH + H+ (R01041, EC 1.1.1.2, 1.1.1.21). Catalysed by alcohol dehydrogenase (NADP+): AKR1A1 (102399958); aldehyde reductase: AKR1B1, 102402798.

This pathway is Glycerolipid metabolism - Bubalus bubalis (water buffalo).
KEGG pathway bbub00561
Class: Metabolism > Lipid metabolism

## Modules complete in this genome
  Acylglycerol degradation (M00098)
  Triacylglycerol biosynthesis (M00089)
